L-proline degradation into L-glutamate in Rhizobium sophoriradicis

Class: Amino-acid degradation. Proteins placed by automatic annotation (unreviewed entries).

Sub-pathway: L-glutamate from L-proline
Step 2 of 2: L-glutamate gamma-semialdehyde dehydrogenase (EC 1.2.1.88); proline dehydrogenase (EC 1.5.5.2). Genes: putA (CPT34_13845, A0A2A5KTK0)
  L-glutamate 5-semialdehyde + NAD(+) + H2O = L-glutamate + NADH + 2 H(+) [RHEA:30235]
  L-proline + a quinone = (S)-1-pyrroline-5-carboxylate + a quinol + H(+) [RHEA:23784]
